Pathway: Ascorbate and aldarate metabolism - Glutamicibacter arilaitensis
KEGG pathway aai00053
Organism: Glutamicibacter arilaitensis (Prokaryotes > Bacteria > Actinomycetota > Glutamicibacter)
The steps and any description are KEGG's general ones. This genome's genes are matched to them by orthology.
Class: Metabolism > Carbohydrate metabolism

Reactions
  UDP-glucose => UDP-glucuronate. UDP-glucose + H2O + 2 NAD+ <=> UDP-glucuronate + 2 NADH + 2 H+ (R00286, EC 1.1.1.22). Catalysed by UDPglucose 6-dehydrogenase: AARI_23120.
  L-Ribulose 5-phosphate <=> D-Xylulose 5-phosphate (R05850, EC 5.1.3.4). Catalysed by L-ribulose-5-phosphate 4-epimerase: araD (AARI_33670).
  D-Glucuronolactone <=> D-Glucarate. D-Glucuronolactone + NAD+ + 2 H2O <=> D-Glucarate + NADH + H+ (R02957, EC 1.2.1.3). Catalysed by aldehyde dehydrogenase (NAD+): AARI_00620, AARI_07370.
  2,5-Dioxopentanoate <=> 2-Oxoglutarate. 2,5-Dioxopentanoate + NADP+ + H2O <=> 2-Oxoglutarate + NADPH + H+ (R00264, EC 1.2.1.3). Catalysed by aldehyde dehydrogenase (NAD+): AARI_00620, AARI_07370.
